A KEGG organism pathway
Organism: Ruegeria conchae (Prokaryotes > Bacteria > Alphaproteobacteria > Ruegeria)
Projected from a reference pathway through KEGG orthologs, so not all of it need apply to this organism.

Genes
- K3740_02290: 16S ribosomal RNA [K01977]
- K3740_14955: 16S ribosomal RNA [K01977]
- K3740_18720: 16S ribosomal RNA [K01977]
- K3740_02305: 23S ribosomal RNA [K01980]
- K3740_14940: 23S ribosomal RNA [K01980]
- K3740_18735: 23S ribosomal RNA [K01980]
- rrf (K3740_02310): 5S ribosomal RNA [K01985]
- rrf (K3740_14935): 5S ribosomal RNA [K01985]
- rrf (K3740_18740): 5S ribosomal RNA [K01985]
- rpsA (K3740_14475): 30S ribosomal protein S1 [K02945]
- rpsB (K3740_08460): 30S ribosomal protein S2 [K02967]
- rpsC (K3740_02440): 30S ribosomal protein S3 [K02982]
- rpsD (K3740_13605): 30S ribosomal protein S4 [K02986]
- rpsE (K3740_02505): 30S ribosomal protein S5 [K02988]
- rpsF (K3740_10565): 30S ribosomal protein S6 [K02990]
- rpsG (K3740_02360): 30S ribosomal protein S7 [K02992]
- rpsH (K3740_02490): 30S ribosomal protein S8 [K02994]
- rpsI (K3740_08220): 30S ribosomal protein S9 [K02996]
- rpsJ (K3740_02380): 30S ribosomal protein S10 [K02946]
- rpsK (K3740_02555): 30S ribosomal protein S11 [K02948]
- rpsL (K3740_02355): 30S ribosomal protein S12 [K02950]
- rpsM (K3740_02550): 30S ribosomal protein S13 [K02952]
- rpsN (K3740_02485): 30S ribosomal protein S14 [K02954]
- rpsO (K3740_16540): 30S ribosomal protein S15 [K02956]
- rpsP (K3740_03780): 30S ribosomal protein S16 [K02959]
- rpsQ (K3740_02465): 30S ribosomal protein S17 [K02961]
- rpsR (K3740_10570): 30S ribosomal protein S18 [K02963]
- rpsS (K3740_02430): 30S ribosomal protein S19 [K02965]
- rpsT (K3740_19250): 30S ribosomal protein S20 [K02968]
- rpsU (K3740_01075): 30S ribosomal protein S21 [K02970]
- rplA (K3740_15400): 50S ribosomal protein L1 [K02863]
- rplB (K3740_02425): 50S ribosomal protein L2 [K02886]
- rplC (K3740_02385): 50S ribosomal protein L3 [K02906]
- rplD (K3740_02390): 50S ribosomal protein L4 [K02926]
- rplE (K3740_02480): 50S ribosomal protein L5 [K02931]
- rplF (K3740_02495): 50S ribosomal protein L6 [K02933]
- rplI (K3740_10575): 50S ribosomal protein L9 [K02939]
- rplJ (K3740_02320): 50S ribosomal protein L10 [K02864]
- rplK (K3740_15405): 50S ribosomal protein L11 [K02867]
- rplL (K3740_02325): 50S ribosomal protein L7/L12 [K02935]
- rplM (K3740_08215): 50S ribosomal protein L13 [K02871]
- rplN (K3740_02470): 50S ribosomal protein L14 [K02874]
- rplO (K3740_02535): 50S ribosomal protein L15 [K02876]
- rplP (K3740_02445): 50S ribosomal protein L16 [K02878]
- rplQ (K3740_02565): 50S ribosomal protein L17 [K02879]
- rplR (K3740_02500): 50S ribosomal protein L18 [K02881]
- rplS (K3740_03740): 50S ribosomal protein L19 [K02884]
- rplT (K3740_00820): 50S ribosomal protein L20 [K02887]
- K3740_08405: 50S ribosomal protein L21 [K02888]
- rplV (K3740_02435): 50S ribosomal protein L22 [K02890]
- K3740_02395: 50S ribosomal protein L23 [K02892]
- rplX (K3740_02475): 50S ribosomal protein L24 [K02895]
- K3740_14425: 50S ribosomal protein L25/general stress protein Ctc [K02897]
- rpmA (K3740_08410): 50S ribosomal protein L27 [K02899]
- rpmB (K3740_13725): 50S ribosomal protein L28 [K02902]
- rpmC (K3740_02460): 50S ribosomal protein L29 [K02904]
- rpmD (K3740_02510): 50S ribosomal protein L30 [K02907]
- rpmE (K3740_03735): 50S ribosomal protein L31 [K02909]
- rpmF (K3740_10035): 50S ribosomal protein L32 [K02911]
- rpmG (K3740_11490): 50S ribosomal protein L33 [K02913]
- rpmH (K3740_02670): 50S ribosomal protein L34 [K02914]
- rpmI (K3740_00815): 50S ribosomal protein L35 [K02916]
- ykgO (K3740_15015): type B 50S ribosomal protein L36 [K02919]

This pathway is Ribosome - Ruegeria conchae.
KEGG pathway rcon03010
Class: Genetic Information Processing > Translation
